glutaminyl-tRNAglⁿ biosynthesis via transamidation

Organism: Oryza sativa japonica
Source: OryzaCyc PMN 17 (computationally predicted pathway/genome database)

Identifier: PWY-5921
Pathway class: Aminoacyl-tRNA Charging
Linked pathways: L-glutamate -> L-glutamate Biosynthesis
References: PMID 9342321, 18441100, 9048478

Summary:
Supporting evidence for this pathway in Oryza sativa Japonica Group: Enzyme(s) that catalyzes one or more of the key reactions in this pathway were predicted in Oryza sativa Japonica Group. Summary from MetaCyc: The production of L-glutaminyl-[tRNAgln] can occur in two different ways. In Gram-negative bacteria and in the cytosol of eukaryotic cells, there are separate tRNA synthetases for charging GLN-tRNAs with L-glutamine and GLT-tRNAs with L-glutamate (see tRNA charging). However, Gram-positive bacteria (such as Bacillus subtilis), archaea and the chloroplasts and mitochondria of eukaryotic cells lack a synthetase for charging GLN-tRNAs with L-glutamine (although in some protists and fungi it is imported from the cytosol into mitochondria). This results in a misacylation of GLN-tRNAs with L-glutamate by a nondiscriminating EC 6.1.1.24. A second enzyme, EC 6.3.5.7, is used to transamidate the misacylated L-glutamyl-[tRNAGln] to Charged-GLN-tRNAs. A glutaminase subunit (cf. EC 3.5.1.2) produces an ammonia molecule that is transferred by a 30 Å tunnel to a synthase subunit, where it is ligated to the carboxy group that has been activated by phosphorylation. In [PMID 9342321] and in [PMID 18441100]). Other tRNA-dependent amino acid transformations have been reported for asparaginyl-tRNA, selenocysteinyl-tRNA and formylmethionyl-tRNA (reviewed in [PMID 9048478]).

Steps:
1. GLN-tRNAs + L-glutamate + ATP => L-glutamyl-tRNAGln + AMP + pyrophosphate (EC 6.1.1.24; RXN-9386)
   no enzyme is linked to this step in the database
2. ATP + L-glutamyl-tRNAGln => a 5-phosphooxy-L-glutamyl-[tRNAGln] + ADP (RXN-20082)
   no enzyme is linked to this step in the database
3. L-glutamine + H2O => L-glutamate + ammonia + H+ (EC 3.5.1.38, 3.5.1.2; GLUTAMIN-RXN)
   enzyme: glutamin-(asparagin-)ase, encoded by Os03g0256400
4. a 5-phosphooxy-L-glutamyl-[tRNAGln] + ammonia => Charged-GLN-tRNAs + phosphate (RXN-20083)
   no enzyme is linked to this step in the database
   follows step 2

Genes (1): Os03g0256400
